EMBL GEMs Microbacterium ginsengisoli DSM 18659: Transport, extracellular
Organism: Microbacterium ginsengisoli DSM 18659
32 reactions and 18 genes.
The model file names no subsystems; reactions are grouped by the subsystem or pathway that their identifiers have in BiGG, VMH, KEGG or MetaCyc, so a group may be only a fragment of its pathway.

reaction | equation | compartment | EC | gene rule | PMID
ACACt2: Acetoacetate transport via proton symport | Acetoacetate [extracellular space] + H+ [extracellular space] <-> Acetoacetate [cytosol] + H+ [cytosol] | several | - | - | -
ACALDt: Acetaldehyde reversible transport | Acetaldehyde [extracellular space] <-> Acetaldehyde [cytosol] | several | - | none (spontaneous) | -
AKGt2r: 2 oxoglutarate reversible transport via symport | 2-Oxoglutarate [extracellular space] + H+ [extracellular space] <-> 2-Oxoglutarate [cytosol] + H+ [cytosol] | several | - | RR49_RS02710 | -
ARGt2r: L arganine reversible transport via proton symport | L-Arginine [extracellular space] + H+ [extracellular space] -> L-Arginine [cytosol] + H+ [cytosol] | several | - | RR49_RS13815 | -
ARGt5r: ARGtiDF | L-Arginine [extracellular space] <-> L-Arginine [cytosol] | several | - | RR49_RS06950 | -
BZt: Benzoate transport (diffusion) | Benzoate [extracellular space] <-> Benzoate [cytosol] | several | - | none (spontaneous) | -
CO2t: CO2 transporter via diffusion | CO2 [extracellular space] <-> CO2 [cytosol] | several | - | none (spontaneous) | -
CYTDt4: Cytidine transport in via sodium symport | Cytidine [extracellular space] + Sodium [extracellular space] -> Cytidine [cytosol] + Sodium [cytosol] | several | - | - | -
D_LACt2: D lactate transport via proton symport | H+ [extracellular space] + D-Lactate [extracellular space] <-> H+ [cytosol] + D-Lactate [cytosol] | several | - | RR49_RS03680 | -
DURIt2: Deoxyuridine transport in via proton symport | Deoxyuridine [extracellular space] + H+ [extracellular space] -> Deoxyuridine [cytosol] + H+ [cytosol] | several | - | - | -
ETHAt: Ethanolamine transport via diffusion  extracellular | Ethanolamine [extracellular space] <-> Ethanolamine [cytosol] | several | - | - | -
FORt: Formate transport via diffusion | Formate [extracellular space] <-> Formate [cytosol] | several | - | - | -
GLYALDt: Glyceraldehyde facilitated diffusion | D-Glyceraldehyde [extracellular space] <-> D-Glyceraldehyde [cytosol] | several | - | RR49_RS07485 | -
GLYCLTt2r: Glycolate transport via proton symport, reversible | Glycolate [extracellular space] + H+ [extracellular space] <-> Glycolate [cytosol] + H+ [cytosol] | several | - | RR49_RS03680 | -
GLYCt: Glycerol transport via channel | Glycerol [cytosol] <-> Glycerol [extracellular space] | several | - | RR49_RS07485 | -
H2Ot: H2O transport via diffusion | H2O [extracellular space] <-> H2O [cytosol] | several | - | none (spontaneous) | -
H2St | Hydrogen sulfide [extracellular space] <-> Hydrogen sulfide [cytosol] | several | - | none (spontaneous) | -
Kt2r: Potassium reversible transport  via proton symport | H+ [extracellular space] + Potassium [extracellular space] -> H+ [cytosol] + Potassium [cytosol] | several | - | RR49_RS00060 or RR49_RS08890 or (RR49_RS08890 and WP_082483101.1) | -
L_LACt2r: L lactate reversible transport via proton symport | H+ [extracellular space] + L-Lactate [extracellular space] <-> H+ [cytosol] + L-Lactate [cytosol] | several | - | RR49_RS03680 | -
LYSt2r: L lysine reversible transport via proton symport | H+ [extracellular space] + L-Lysine [extracellular space] -> H+ [cytosol] + L-Lysine [cytosol] | several | - | WP_048809243.1 | -
LYSt5r: LYStiDF | L-Lysine [extracellular space] <-> L-Lysine [cytosol] | several | - | RR49_RS06950 | -
NAt3_1: Sodium proton antiporter  HNA is 11 | Sodium [cytosol] + H+ [extracellular space] -> H+ [cytosol] + Sodium [extracellular space] | several | - | RR49_RS09990 or RR49_RS09995 or RR49_RS10000 or mnhG or RR49_RS11325 | -
NAt3_15: Sodium proton antiporter (H:NA is 1.5) | 2 Sodium [cytosol] + 3 H+ [extracellular space] -> 3 H+ [cytosol] + 2 Sodium [extracellular space] | several | - | RR49_RS07880 | -
NH4t: Ammonia reversible transport | Ammonium [extracellular space] <-> Ammonium [cytosol] | several | - | RR49_RS10560 (can also be spontaneous) | -
O2t: O2 transport  diffusion | O2 [extracellular space] <-> O2 [cytosol] | several | - | none (spontaneous) | -
ORNt: Ornithine transport via diffusion | Ornithine [extracellular space] <-> Ornithine [cytosol] | several | - | RR49_RS06950 | -
PNTOt2: Pantothenate reversible transport via proton symport | H+ [extracellular space] + (R)-Pantothenate [extracellular space] <-> H+ [cytosol] + (R)-Pantothenate [cytosol] | several | - | - | -
PNTOt4: Pantothenate sodium symporter | Sodium [extracellular space] + (R)-Pantothenate [extracellular space] <-> Sodium [cytosol] + (R)-Pantothenate [cytosol] | several | - | - | -
SPMDt3: Spermidine transport out via proton antiport | Spermidine [cytosol] + H+ [extracellular space] -> H+ [cytosol] + Spermidine [extracellular space] | several | - | WP_045246300.1 | -
SUCCt2r: Succinate transport via proton symport | H+ [extracellular space] + Succinate [extracellular space] <-> H+ [cytosol] + Succinate [cytosol] | several | - | RR49_RS08140 | -
THMt2: Thiamine transport in via proton symport | H+ [extracellular space] + Thiamin [extracellular space] -> H+ [cytosol] + Thiamin [cytosol] | several | - | - | -
UREAt: Urea transport via facilitate diffusion | Urea [extracellular space] <-> Urea [cytosol] | several | - | RR49_RS07485 | -